# Homologous recombination - Corynebacterium humireducens
KEGG pathway chm03440
Organism: Corynebacterium humireducens (Prokaryotes > Bacteria > Actinomycetota > Corynebacterium)
Derived from the reference map by orthology, which does not show that the pathway is active here.
Class: Genetic Information Processing > Replication and repair

[Genes]
  B842_03450: ssDNA-binding protein [K03111]
  B842_10380: Single-stranded DNA-binding protein [K03111]
  B842_12380: single-stranded DNA-binding protein [K03111]
  recF (B842_00015): recombination protein F [K03629]
  recO (B842_09435): DNA repair protein RecO [K03584]
  recR (B842_00870): recombination protein RecR [K06187]
  recA (B842_07830): recombinase A [K03553]
  B842_06015: DNA polymerase I [K02335; EC 2.7.7.7]
  B842_07410: Holliday junction DNA helicase RuvA [K03550]
  ruvB (B842_07405): Holliday junction DNA helicase RuvB [K03551; EC 5.6.2.4]
  ruvC (B842_07415): Holliday junction resolvase [K01159; EC 3.1.21.10]
  B842_00820: hypothetical protein [K03655; EC 5.6.2.4]
  B842_05910: ATP-dependent DNA helicase recG [K03655; EC 5.6.2.4]
  dnaE (B842_08620): DNA polymerase III subunit alpha [K02337; EC 2.7.7.7]
  B842_00010: DNA polymerase III subunit beta [K02338; EC 2.7.7.7]
  B842_00855: DNA polymerase III subunits gamma and tau [K02343; EC 2.7.7.7]
  B842_09920: hypothetical protein [K02340; EC 2.7.7.7]
  B842_01160: DNA polymerase III subunit delta' [K02341; EC 2.7.7.7]
  B842_00895: DNA polymerase III subunit epsilon [K02342; EC 2.7.7.7]
  B842_05580: DNA polymerase III subunit epsilon [K02342; EC 2.7.7.7]
  B842_05800: DNA polymerase III epsilon subunit [K02342; EC 2.7.7.7]
  B842_08560: DNA polymerase III epsilon subunit [K02342; EC 2.7.7.7]
  B842_07130: primosome assembly protein PriA [K04066; EC 5.6.2.4]
